L-histidine biosynthesis in Streptomyces jeddahensis

Class: Amino-acid biosynthesis. Proteins placed by automatic annotation (unreviewed entries).

Sub-pathway: L-histidine from 5-phospho-alpha-D-ribose 1-diphosphate
Step 1 of 9: ATP phosphoribosyltransferase (EC 2.4.2.17). Genes: hisG (STSP_58790, A0A177HIP7)
  1-(5-phospho-beta-D-ribosyl)-ATP + diphosphate = 5-phospho-alpha-D-ribose 1-diphosphate + ATP [RHEA:18473]
Step 2 of 9: phosphoribosyl-ATP diphosphatase (EC 3.6.1.31). Genes: hisE (STSP_58800, A0A177HIQ4)
  1-(5-phospho-beta-D-ribosyl)-ATP + H2O = 1-(5-phospho-beta-D-ribosyl)-5'-AMP + diphosphate + H(+) [RHEA:22828]
Step 3 of 9: phosphoribosyl-AMP cyclohydrolase (EC 3.5.4.19); phosphoribosyl-ATP diphosphatase (EC 3.6.1.31). Genes: hisI (STSP_22320, A0A177HU45)
  1-(5-phospho-beta-D-ribosyl)-5'-AMP + H2O = 1-(5-phospho-beta-D-ribosyl)-5-[(5-phospho-beta-D-ribosylamino)methylideneamino]imidazole-4-carboxamide [RHEA:20049]
  1-(5-phospho-beta-D-ribosyl)-ATP + H2O = 1-(5-phospho-beta-D-ribosyl)-5'-AMP + diphosphate + H(+) [RHEA:22828]
Step 4 of 9: 1-(5-phosphoribosyl)-5-[(5-phosphoribosylamino)methylideneamino]imidazole-4-carboxamide isomerase (EC 5.3.1.16); phosphoribosylanthranilate isomerase (EC 5.3.1.24). Genes: priA_1 (STSP_22390, A0A177HTS4)
  1-(5-phospho-beta-D-ribosyl)-5-[(5-phospho-beta-D-ribosylamino)methylideneamino]imidazole-4-carboxamide = 5-[(5-phospho-1-deoxy-D-ribulos-1-ylimino)methylamino]-1-(5-phospho-beta-D-ribosyl)imidazole-4-carboxamide [RHEA:15469]
  N-(5-phospho-beta-D-ribosyl)anthranilate = 1-(2-carboxyphenylamino)-1-deoxy-D-ribulose 5-phosphate [RHEA:21540]
Step 5 of 9: imidazole glycerol-phosphate synthase (EC 4.3.2.10). Genes: hisF (STSP_22370, A0A177HUS1)
  5-[(5-phospho-1-deoxy-D-ribulos-1-ylimino)methylamino]-1-(5-phospho-beta-D-ribosyl)imidazole-4-carboxamide + L-glutamine = D-erythro-1-(imidazol-4-yl)glycerol 3-phosphate + 5-amino-1-(5-phospho-beta-D-ribosyl)imidazole-4-carboxamide + L-glutamate + H(+) [RHEA:24793]
Step 5 of 9: imidazole glycerol-phosphate synthase (EC 4.3.2.10); glutaminase (EC 3.5.1.2). Genes: hisH (STSP_22400, A0A177HU49)
  5-[(5-phospho-1-deoxy-D-ribulos-1-ylimino)methylamino]-1-(5-phospho-beta-D-ribosyl)imidazole-4-carboxamide + L-glutamine = D-erythro-1-(imidazol-4-yl)glycerol 3-phosphate + 5-amino-1-(5-phospho-beta-D-ribosyl)imidazole-4-carboxamide + L-glutamate + H(+) [RHEA:24793]
  L-glutamine + H2O = L-glutamate + NH4(+) [RHEA:15889]
Step 6 of 9: imidazoleglycerol-phosphate dehydratase (EC 4.2.1.19). Genes: hisB (STSP_22420, A0A177HU52)
  D-erythro-1-(imidazol-4-yl)glycerol 3-phosphate = 3-(imidazol-4-yl)-2-oxopropyl phosphate + H2O [RHEA:11040]
Step 7 of 9: histidinol-phosphate transaminase (EC 2.6.1.9). Genes: hisC (STSP_22430, A0A177HUL8)
  L-histidinol phosphate + 2-oxoglutarate = 3-(imidazol-4-yl)-2-oxopropyl phosphate + L-glutamate [RHEA:23744]
Step 8 of 9: histidinol-phosphatase (EC 3.1.3.15). Genes: hisN (STSP_22080, A0A177HV96)
  L-histidinol phosphate + H2O = L-histidinol + phosphate [RHEA:14465]
Step 9 of 9: histidinol dehydrogenase (EC 1.1.1.23). Genes: hisD (STSP_22440, A0A177HV43)
  L-histidinol + 2 NAD(+) + H2O = L-histidine + 2 NADH + 3 H(+) [RHEA:20641]
